Clusters of the STRING functional association network
Organism: Eucalyptus grandis
Each line gives the genes, then the name.

A0A058ZRT8, A0A058ZXM5, A0A058ZY64, EUGRSUZ_K01762, EUGRSUZ_E04372, EUGRSUZ_A00785 -> Mixed, incl. Leucine rich repeat 4, and Detection of hormone stimulus
EUGRSUZ_K02153, EUGRSUZ_I01922, EUGRSUZ_G03054, EUGRSUZ_G03050, EUGRSUZ_E00241 -> Tyrosine-protein kinase, active site, and Leucine rich repeat N-terminal domain
EUGRSUZ_K02404, EUGRSUZ_K02775, EUGRSUZ_K02774, EUGRSUZ_J01624, EUGRSUZ_J01835, EUGRSUZ_J02863, EUGRSUZ_H02636, EUGRSUZ_F01301, A0A059BXZ6, EUGRSUZ_F04179, EUGRSUZ_C00564, EUGRSUZ_C00943, EUGRSUZ_C02985, EUGRSUZ_B00174, EUGRSUZ_B01468 -> Mixed, incl. Positive regulation of cell death, and Leucine Rich repeats (2 copies)
EUGRSUZ_K02775, EUGRSUZ_J01624, EUGRSUZ_J01835, EUGRSUZ_F01301, EUGRSUZ_F04179, EUGRSUZ_C00564, EUGRSUZ_C02985, EUGRSUZ_B00174 -> Mixed, incl. Positive regulation of cell death, and Leucine Rich repeats (2 copies)
EUGRSUZ_L00684, EUGRSUZ_L00670, EUGRSUZ_K01701, EUGRSUZ_I00217, EUGRSUZ_I02428, EUGRSUZ_G02943, EUGRSUZ_G03070, EUGRSUZ_F01248, EUGRSUZ_D00685, EUGRSUZ_D01940, EUGRSUZ_C01007, EUGRSUZ_B00321, EUGRSUZ_B00325, EUGRSUZ_B00957, EUGRSUZ_B01277, EUGRSUZ_A02026 -> Metaphase/anaphase transition of cell cycle, and The WD repeat Cdc20/Fizzy family
EUGRSUZ_L00496, EUGRSUZ_J01441, EUGRSUZ_C03754, EUGRSUZ_B03087, EUGRSUZ_B03564 -> Zinc finger, RING-H2-type, and Leucine rich repeat N-terminal domain
EUGRSUZ_L01837, EUGRSUZ_L00321, EUGRSUZ_K00318, EUGRSUZ_L00214, EUGRSUZ_K01425, EUGRSUZ_K02357, EUGRSUZ_K03279, EUGRSUZ_J00629, EUGRSUZ_J01604, EUGRSUZ_J02155, EUGRSUZ_J03194, EUGRSUZ_I02765, EUGRSUZ_H02547, EUGRSUZ_H02591, EUGRSUZ_H03944, EUGRSUZ_H04803, EUGRSUZ_H05070, EUGRSUZ_G00319, EUGRSUZ_G01353, EUGRSUZ_G02015, EUGRSUZ_G02346, EUGRSUZ_G03051, EUGRSUZ_F00189, A0A059BS76, EUGRSUZ_F02599, EUGRSUZ_F02867, EUGRSUZ_F04390, EUGRSUZ_E00240, EUGRSUZ_E00238, EUGRSUZ_E00473, EUGRSUZ_E00054, EUGRSUZ_E01842, EUGRSUZ_E03366, EUGRSUZ_D01360, EUGRSUZ_D01557, EUGRSUZ_D01777, EUGRSUZ_D02458, EUGRSUZ_C01183, EUGRSUZ_C01100, A0A059CQK4, EUGRSUZ_C02173, EUGRSUZ_C03925, EUGRSUZ_B00130, EUGRSUZ_B02157, EUGRSUZ_B02229, EUGRSUZ_B02576, EUGRSUZ_B02933, EUGRSUZ_A01788, EUGRSUZ_A02416, EUGRSUZ_A02671 -> Pollen receptor-like kinase 1-6/SFR4-like, and Leucine rich repeat N-terminal domain
EUGRSUZ_L01837, EUGRSUZ_L00321, EUGRSUZ_K00318, EUGRSUZ_L00214, EUGRSUZ_K02357, EUGRSUZ_K03279, EUGRSUZ_J01604, EUGRSUZ_H03944, EUGRSUZ_H04803, EUGRSUZ_G01353, EUGRSUZ_G02015, EUGRSUZ_G03051, EUGRSUZ_F00189, A0A059BS76, EUGRSUZ_F02599, EUGRSUZ_F02867, EUGRSUZ_F04390, EUGRSUZ_E00473, EUGRSUZ_E01842, EUGRSUZ_E03366, EUGRSUZ_D01557, EUGRSUZ_D02458, EUGRSUZ_C01183, A0A059CQK4, EUGRSUZ_C02173, EUGRSUZ_C03925, EUGRSUZ_B00130, EUGRSUZ_B02229, EUGRSUZ_B02576, EUGRSUZ_B02933, EUGRSUZ_A01788, EUGRSUZ_A02416, EUGRSUZ_A02671 -> Mixed, incl. Pollen receptor-like kinase 1-6/SFR4-like, and Receptor serine/threonine kinase binding
EUGRSUZ_L00321, EUGRSUZ_K00318, EUGRSUZ_L00214, EUGRSUZ_K02357, EUGRSUZ_K03279, EUGRSUZ_J01604, EUGRSUZ_H03944, EUGRSUZ_H04803, EUGRSUZ_G01353, EUGRSUZ_G02015, EUGRSUZ_G03051, EUGRSUZ_F00189, A0A059BS76, EUGRSUZ_F02867, EUGRSUZ_F04390, EUGRSUZ_E00473, EUGRSUZ_E01842, EUGRSUZ_E03366, EUGRSUZ_D01557, EUGRSUZ_C01183, A0A059CQK4, EUGRSUZ_C02173, EUGRSUZ_B02229, EUGRSUZ_B02576, EUGRSUZ_A01788, EUGRSUZ_A02416, EUGRSUZ_A02671 -> Mixed, incl. Pollen receptor-like kinase 1-6/SFR4-like, and Receptor serine/threonine kinase binding
EUGRSUZ_L00214, EUGRSUZ_J01604, EUGRSUZ_G01353, EUGRSUZ_G03051, EUGRSUZ_F00189, A0A059BS76, EUGRSUZ_F02867, EUGRSUZ_E03366, EUGRSUZ_D01557, EUGRSUZ_B02229 -> Mixed, incl. Pollen receptor-like kinase 1-6/SFR4-like, and Leucine rich repeat
EUGRSUZ_L00214, EUGRSUZ_G01353, EUGRSUZ_F00189, EUGRSUZ_E03366, EUGRSUZ_B02229 -> Pollen receptor-like kinase 1-6/SFR4-like
EUGRSUZ_L00684, EUGRSUZ_K01701, EUGRSUZ_I02428, EUGRSUZ_G03070, EUGRSUZ_F01248, EUGRSUZ_C01007, EUGRSUZ_B00321, EUGRSUZ_B00957, EUGRSUZ_B01277, EUGRSUZ_A02026 -> Metaphase/anaphase transition of cell cycle, and Mitosis
EUGRSUZ_K03279, EUGRSUZ_G02015, EUGRSUZ_F04390, EUGRSUZ_E00473, EUGRSUZ_E01842, EUGRSUZ_C01183, EUGRSUZ_C02173, EUGRSUZ_B02576, EUGRSUZ_A01788, EUGRSUZ_A02416, EUGRSUZ_A02671 -> Pollen receptor-like kinase 1-6/SFR4-like, and Leucine rich repeat N-terminal domain
EUGRSUZ_G02015, EUGRSUZ_E00473, EUGRSUZ_C02173, EUGRSUZ_B02576, EUGRSUZ_A01788, EUGRSUZ_A02416 -> Pollen receptor-like kinase 1-6/SFR4-like
EUGRSUZ_K03279, EUGRSUZ_F04390, EUGRSUZ_E01842, EUGRSUZ_C01183, EUGRSUZ_A02671 -> Leucine rich repeat N-terminal domain
EUGRSUZ_L01837, EUGRSUZ_F02599, EUGRSUZ_D02458, EUGRSUZ_C03925, EUGRSUZ_B00130, EUGRSUZ_B02933 -> Mixed, incl. Transmembrane receptor protein tyrosine kinase activity, and Tyrosine-protein kinase, active site
EUGRSUZ_I02428, EUGRSUZ_G03070, EUGRSUZ_F01248, EUGRSUZ_B01277, EUGRSUZ_A02026 -> Positive regulation of chromosome separation, and Mitosis
EUGRSUZ_K01425, EUGRSUZ_J00629, EUGRSUZ_J02155, EUGRSUZ_J03194, EUGRSUZ_I02765, EUGRSUZ_H02547, EUGRSUZ_H02591, EUGRSUZ_H05070, EUGRSUZ_G00319, EUGRSUZ_G02346, EUGRSUZ_E00240, EUGRSUZ_E00238, EUGRSUZ_D01777, EUGRSUZ_C01100, EUGRSUZ_B02157 -> Mixed, incl. Procambium histogenesis, and Tissue homeostasis
EUGRSUZ_K01425, EUGRSUZ_H02547, EUGRSUZ_H02591, EUGRSUZ_E00238, EUGRSUZ_C01100 -> Mixed, incl. Tissue homeostasis, and Procambium histogenesis
EUGRSUZ_J00629, EUGRSUZ_J02155, EUGRSUZ_I02765, EUGRSUZ_G00319, EUGRSUZ_G02346, EUGRSUZ_E00240 -> Mixed, incl. Malectin-like domain, and Leucine Rich Repeat
EUGRSUZ_H02483, EUGRSUZ_H04654, EUGRSUZ_G02065, EUGRSUZ_E02842, EUGRSUZ_E02839, EUGRSUZ_A01898 -> Mixed, incl. BspA type Leucine rich repeat region, and Malectin domain
EUGRSUZ_L00233, EUGRSUZ_H00104, EUGRSUZ_H00457, EUGRSUZ_F03195, EUGRSUZ_E02654 -> Mixed, incl. D-Tyr-tRNA(Tyr) deacylase, and Transmembrane amino acid transporter protein
EUGRSUZ_J02710, EUGRSUZ_F01359, EUGRSUZ_F01801, EUGRSUZ_E02042, EUGRSUZ_C03942, EUGRSUZ_B03477 -> Mixed, incl. Malectin-like domain, and Malectin domain
EUGRSUZ_L02313, EUGRSUZ_L01328, EUGRSUZ_L01326, EUGRSUZ_L01097, EUGRSUZ_K00846, EUGRSUZ_K01940, EUGRSUZ_I00978, EUGRSUZ_I00985, EUGRSUZ_G00086, EUGRSUZ_G00167, EUGRSUZ_G00357, EUGRSUZ_F00616, EUGRSUZ_F01053, EUGRSUZ_F00834, EUGRSUZ_F01014, EUGRSUZ_F01139, EUGRSUZ_F01132, EUGRSUZ_F01142, EUGRSUZ_F01468, EUGRSUZ_F03891, EUGRSUZ_F04309, EUGRSUZ_E01304, EUGRSUZ_E01860, EUGRSUZ_E01871, EUGRSUZ_E03175, EUGRSUZ_E03173, EUGRSUZ_E03711, EUGRSUZ_D02185, EUGRSUZ_D02405, EUGRSUZ_D02659, EUGRSUZ_C00018, EUGRSUZ_C00084, EUGRSUZ_C01605, EUGRSUZ_C01486, EUGRSUZ_C01649, EUGRSUZ_C01469, EUGRSUZ_C01921, EUGRSUZ_C01957, EUGRSUZ_C02110, EUGRSUZ_C02218, EUGRSUZ_C02548, EUGRSUZ_C02749, EUGRSUZ_C02697, A0A059CW15, EUGRSUZ_B00005, EUGRSUZ_B00001, EUGRSUZ_B00224, A0A059CYM0, EUGRSUZ_B00924, EUGRSUZ_B01042, A0A059D0W5, A0A059D1V8, EUGRSUZ_B01645, EUGRSUZ_B03282, EUGRSUZ_A02524 -> Mostly uncharacterized, incl. Disease resistance protein, RPW8-like, and Leucine-rich repeats, typical (most populated) subfamily
EUGRSUZ_L02313, EUGRSUZ_L01328, EUGRSUZ_L01326, EUGRSUZ_L01097, EUGRSUZ_K00846, EUGRSUZ_K01940, EUGRSUZ_I00978, EUGRSUZ_I00985, EUGRSUZ_G00086, EUGRSUZ_G00167, EUGRSUZ_F00616, EUGRSUZ_F01053, EUGRSUZ_F00834, EUGRSUZ_F01014, EUGRSUZ_F01132, EUGRSUZ_F01468, EUGRSUZ_F03891, EUGRSUZ_E01304, EUGRSUZ_E01860, EUGRSUZ_E01871, EUGRSUZ_E03175, EUGRSUZ_E03173, EUGRSUZ_D02405, EUGRSUZ_D02659, EUGRSUZ_C00018, EUGRSUZ_C00084, EUGRSUZ_C01605, EUGRSUZ_C01469, EUGRSUZ_C01921, EUGRSUZ_C01957, EUGRSUZ_C02110, EUGRSUZ_C02548, EUGRSUZ_C02749, EUGRSUZ_C02697, EUGRSUZ_B00005, EUGRSUZ_B00224, A0A059CYM0, EUGRSUZ_B00924, EUGRSUZ_B01042, A0A059D1V8, EUGRSUZ_B01645, EUGRSUZ_B03282, EUGRSUZ_A02524 -> Mostly uncharacterized, incl. Disease resistance protein, RPW8-like, and Leucine-rich repeats, typical (most populated) subfamily
EUGRSUZ_L02313, EUGRSUZ_L01328, EUGRSUZ_L01326, EUGRSUZ_L01097, EUGRSUZ_K00846, EUGRSUZ_K01940, EUGRSUZ_I00978, EUGRSUZ_I00985, EUGRSUZ_G00167, EUGRSUZ_F00616, EUGRSUZ_F00834, EUGRSUZ_F01014, EUGRSUZ_F01132, EUGRSUZ_F01468, EUGRSUZ_F03891, EUGRSUZ_E01871, EUGRSUZ_E03175, EUGRSUZ_D02405, EUGRSUZ_D02659, EUGRSUZ_C00018, EUGRSUZ_C00084, EUGRSUZ_C01605, EUGRSUZ_C01921, EUGRSUZ_C02110, EUGRSUZ_C02548, EUGRSUZ_C02749, EUGRSUZ_C02697, EUGRSUZ_B00005, A0A059CYM0, EUGRSUZ_B00924, EUGRSUZ_B01042, A0A059D1V8, EUGRSUZ_B01645 -> Mostly uncharacterized, incl. Disease resistance protein, RPW8-like, and BspA type Leucine rich repeat region (6 copies)
EUGRSUZ_L02313, EUGRSUZ_L01328, EUGRSUZ_L01326, EUGRSUZ_K00846, EUGRSUZ_I00985, EUGRSUZ_G00167, EUGRSUZ_F00616, EUGRSUZ_F00834, EUGRSUZ_F01132, EUGRSUZ_F01468, EUGRSUZ_F03891, EUGRSUZ_E01871, EUGRSUZ_E03175, EUGRSUZ_D02405, EUGRSUZ_D02659, EUGRSUZ_C00018, EUGRSUZ_C00084, EUGRSUZ_C01605, EUGRSUZ_C02110, EUGRSUZ_C02548, EUGRSUZ_C02749, EUGRSUZ_B00005, A0A059CYM0, EUGRSUZ_B00924, A0A059D1V8, EUGRSUZ_B01645 -> Mostly uncharacterized, incl. Disease resistance protein, RPW8-like, and BspA type Leucine rich repeat region (6 copies)
EUGRSUZ_L01328, EUGRSUZ_L01326, EUGRSUZ_K00846, EUGRSUZ_I00985, EUGRSUZ_G00167, EUGRSUZ_F00834, EUGRSUZ_F01132, EUGRSUZ_F01468, EUGRSUZ_E01871, EUGRSUZ_D02405, EUGRSUZ_C00018, EUGRSUZ_C01605, EUGRSUZ_C02110, EUGRSUZ_C02548, EUGRSUZ_C02749, EUGRSUZ_B00005, EUGRSUZ_B00924, EUGRSUZ_B01645 -> Mostly uncharacterized, incl. BspA type Leucine rich repeat region (6 copies), and Disease resistance protein, RPW8-like
EUGRSUZ_L01328, EUGRSUZ_L01326, EUGRSUZ_I00985, EUGRSUZ_F00834, EUGRSUZ_D02405, EUGRSUZ_C01605, EUGRSUZ_C02548, EUGRSUZ_C02749, EUGRSUZ_B00005, EUGRSUZ_B00924 -> Mixed, incl. Disease resistance protein, RPW8-like, and C-JID domain
EUGRSUZ_L01326, EUGRSUZ_D02405, EUGRSUZ_C02548, EUGRSUZ_B00005, EUGRSUZ_B00924 -> Uncharacterized
EUGRSUZ_F00616, EUGRSUZ_F03891, EUGRSUZ_D02659, EUGRSUZ_C00084, A0A059CYM0 -> Mixed, incl. Disease resistance protein, RPW8-like, and mRNA cis splicing, via spliceosome
EUGRSUZ_L01097, EUGRSUZ_K01940, EUGRSUZ_I00978, EUGRSUZ_F01014, EUGRSUZ_C01921 -> Disease resistance protein, RPW8-like, and ADP binding
EUGRSUZ_F01053, EUGRSUZ_E01304, EUGRSUZ_E01860, EUGRSUZ_E03173, EUGRSUZ_B03282, EUGRSUZ_A02524 -> Mixed, incl. Leucine-rich repeats, typical (most populated) subfamily, and Rx, N-terminal
EUGRSUZ_G00357, EUGRSUZ_F01139, EUGRSUZ_F01142, EUGRSUZ_F04309, EUGRSUZ_E03711, EUGRSUZ_D02185, EUGRSUZ_C01486, EUGRSUZ_C01649, EUGRSUZ_C02218, A0A059CW15, EUGRSUZ_B00001, A0A059D0W5 -> Mixed, incl. mRNA cis splicing, via spliceosome, and Disease resistance protein, RPW8-like
EUGRSUZ_F01142, EUGRSUZ_C01486, EUGRSUZ_C01649, EUGRSUZ_C02218, EUGRSUZ_B00001, A0A059D0W5 -> Mixed, incl. mRNA cis splicing, via spliceosome, and ADP binding
EUGRSUZ_F01139, EUGRSUZ_F04309, EUGRSUZ_E03711, EUGRSUZ_D02185, A0A059CW15 -> Mixed, incl. Disease resistance protein, RPW8-like, and mRNA cis splicing, via spliceosome
EUGRSUZ_L02076, EUGRSUZ_J01298, EUGRSUZ_F01140, EUGRSUZ_F01136, EUGRSUZ_E01797, EUGRSUZ_E02522, A0A059CQF8 -> Mixed, incl. Disease resistance protein, RPW8-like, and Plant-pathogen interaction
EUGRSUZ_K01879, EUGRSUZ_G00088, EUGRSUZ_G00152, EUGRSUZ_E02803, A0A059CPK9, EUGRSUZ_C01597, EUGRSUZ_A02517, EUGRSUZ_A02528 -> Leucine-rich repeats, typical (most populated) subfamily, and Virus X resistance protein-like, coiled-coil domain
EUGRSUZ_H03699, EUGRSUZ_F01017, EUGRSUZ_D00730, EUGRSUZ_C00330, EUGRSUZ_C00085 -> Mixed, incl. mRNA cis splicing, via spliceosome, and TIR domain
EUGRSUZ_K02503, EUGRSUZ_F00828, EUGRSUZ_E01865, EUGRSUZ_D00746, EUGRSUZ_C02044 -> Leucine-rich repeats, typical (most populated) subfamily, and NACHT domain
